Oxidative Phosphorylation in Aestuariibacter salexigens DSM 15300
Subsystem of EMBL GEMs Aestuariibacter salexigens DSM 15300, a genome-scale metabolic model of Aestuariibacter salexigens DSM 15300. It holds 17 reactions and 27 genes.
The model file names no subsystems; reactions are grouped by the subsystem or pathway that their identifiers have in BiGG, VMH, KEGG or MetaCyc, so a group may be only a fragment of its pathway.

reaction | equation | compartment | EC | gene rule | PMID
Glucose dehydrogenase (ubiquinone-8 as acceptor) (periplasm) | Ubiquinone-8 [cytosol] + D-Glucose [periplasm] + H2O [periplasm] -> Ubiquinol-8 [cytosol] + D-Gluconate [periplasm] + H+ [periplasm] | several | - | WP_026376577.1 | -
NAD transhydrogenase | Nicotinamide adenine dinucleotide + Nicotinamide adenine dinucleotide phosphate - reduced -> Nicotinamide adenine dinucleotide - reduced + Nicotinamide adenine dinucleotide phosphate | cytosol | 1.6.1.3 | WP_051275605.1 or (WP_026375816.1 and WP_026375818.1) or (WP_026375816.1 and WP_026375817.1 and WP_026375818.1) | -
Nitrate reductase (Ubiquinol-8) | 2 H+ [cytosol] + Nitrate [cytosol] + Ubiquinol-8 [cytosol] -> H2O [cytosol] + Nitrite [cytosol] + Ubiquinone-8 [cytosol] + 2 H+ [extracellular space] | several | - | WP_026375757.1 and WP_026375758.1 and WP_026375759.1 and WP_026375760.1 | -
Nitrate reductase (Ubiquinol-8) (periplasm) | 2 H+ [cytosol] + Nitrate [cytosol] + Ubiquinol-8 [cytosol] -> H2O [cytosol] + Nitrite [cytosol] + Ubiquinone-8 [cytosol] + 2 H+ [periplasm] | several | - | WP_026375757.1 and WP_026375758.1 and WP_026375759.1 and WP_026375760.1 | -
QRr | H+ + Nicotinamide adenine dinucleotide phosphate - reduced + Ubiquinone -> Nicotinamide adenine dinucleotide phosphate + Ubiquinol | cytosol | - | WP_026375044.1 | -
Succinate dehyrdogenase | Flavin adenine dinucleotide reduced + Ubiquinone-8 -> Flavin adenine dinucleotide oxidized + Ubiquinol-8 | cytosol | - | WP_026375084.1 and WP_026375085.1 and WP_026375086.1 and WP_026375087.1 | -
Succinate dehydrogenase (irreversible) | Ubiquinone-8 + Succinate -> Fumarate + Ubiquinol-8 | cytosol | - | WP_026375084.1 and WP_026375085.1 and WP_026375086.1 and WP_026375087.1 | -
NAD(P) transhydrogenase | Nicotinamide adenine dinucleotide - reduced [cytosol] + Nicotinamide adenine dinucleotide phosphate [cytosol] + 2 H+ [extracellular space] -> 2 H+ [cytosol] + Nicotinamide adenine dinucleotide [cytosol] + Nicotinamide adenine dinucleotide phosphate - reduced [cytosol] | several | 1.6.1.1 | WP_026375816.1 and WP_026375818.1 | -
NAD(P) transhydrogenase (periplasm) | Nicotinamide adenine dinucleotide - reduced [cytosol] + Nicotinamide adenine dinucleotide phosphate [cytosol] + 2 H+ [periplasm] -> 2 H+ [cytosol] + Nicotinamide adenine dinucleotide [cytosol] + Nicotinamide adenine dinucleotide phosphate - reduced [cytosol] | several | 1.6.1.1 | WP_026375816.1 and WP_026375818.1 | -
Trimethylamine N-oxide reductase (demethylmenaquinol 8) | 2-Demethylmenaquinol 8 [cytosol] + H+ [extracellular space] + Trimethylamine N-oxide [extracellular space] -> 2-Demethylmenaquinone 8 [cytosol] + H2O [extracellular space] + Trimethylamine [extracellular space] | several | - | - | -
Thioredoxin reductase (NADPH) | H+ + Nicotinamide adenine dinucleotide phosphate - reduced + Oxidized thioredoxin -> Nicotinamide adenine dinucleotide phosphate + Reduced thioredoxin | cytosol | 1.8.1.9 | WP_026374613.1 or WP_026375172.1 or WP_026376323.1 or WP_034474863.1 or (WP_026375172.1 and WP_026376323.1) or (WP_026375172.1 and WP_026376432.1) | -
CYO1b | 0.5 O2 + 2 Ferrocytochrome c C42H53FeN8O6S2 -> H2O + 2 Ferricytochrome c | cytosol | - | WP_026376258.1 and WP_026376259.1 and WP_026376260.1 and WP_051275488.1 | -
CYO1 KT | 2 H+ [cytosol] + Ubiquinol-8 [cytosol] + 2 Ferricytochrome c [cytosol] -> Ubiquinone-8 [cytosol] + 2 H+ [periplasm] + 2 Ferrocytochrome c C42H53FeN8O6S2 [cytosol] | several | - | WP_026377496.1 and WP_026377497.1 and WP_026377498.1 | -
NADH dehydrogenase (menaquinone-8 & 0 protons) | H+ + Menaquinone 8 + Nicotinamide adenine dinucleotide - reduced -> Menaquinol 8 + Nicotinamide adenine dinucleotide | cytosol | - | WP_026375806.1 | -
Nitrate reductase (Menaquinol-8) | 2 H+ [cytosol] + Menaquinol 8 [cytosol] + Nitrate [cytosol] -> H2O [cytosol] + Menaquinone 8 [cytosol] + Nitrite [cytosol] + 2 H+ [extracellular space] | several | - | WP_026375757.1 and WP_026375758.1 and WP_026375759.1 and WP_026375760.1 | -
NADPH Quinone Reductase (Menaquinone-8) | H+ + Menaquinone 8 + Nicotinamide adenine dinucleotide phosphate - reduced -> Menaquinol 8 + Nicotinamide adenine dinucleotide phosphate | cytosol | - | WP_026375806.1 | -
Nitrate reductase (Menaquinol-8) (periplasm) | 2 H+ [cytosol] + Menaquinol 8 [cytosol] + Nitrate [cytosol] -> H2O [cytosol] + Menaquinone 8 [cytosol] + Nitrite [cytosol] + 2 H+ [periplasm] | several | - | WP_026375757.1 and WP_026375758.1 and WP_026375759.1 and WP_026375760.1 | -